DUMP biosynthesis in Phytopseudomonas flavescens

Class: Pyrimidine metabolism. Proteins placed by automatic annotation (unreviewed entries).

Sub-pathway: dUMP from dCTP (dUTP route)
Step 1 of 2: dCTP deaminase (EC 3.5.4.13). Genes: dcd (FHR27_000176, A0A7Y9XJQ7)
  dCTP + H2O + H(+) = dUTP + NH4(+) [RHEA:22680]
Step 2 of 2: dUTP diphosphatase (EC 3.6.1.23). Genes: dut (FHR27_004405, A0A7Y9XQQ4)
  dUTP + H2O = dUMP + diphosphate + H(+) [RHEA:10248]
